L-phenylalanine biosynthesis in Flavobacterium sandaracinum

Class: Amino-acid biosynthesis. Proteins placed by automatic annotation (unreviewed entries).

Sub-pathway: phenylpyruvate from prephenate
Step 1 of 1: prephenate dehydratase (EC 4.2.1.51). Genes: E0F91_10370 (A0A4R5CSR5)
  prephenate + H(+) = 3-phenylpyruvate + CO2 + H2O [RHEA:21648]
